Lactobacillus_kitasatonis_MAG_01_testmultiplegenomes (TheMEMOLab/SalmonMicrobialGenomeAtlas_SMGA): Ascorbate and aldarate metabolism
Organism: Lactobacillus kitasatonis
3 reactions and 3 genes.

1. galactarate dehydratase (GALCTD), EC 4.2.1.42
   D-Galactarate → 5-Dehydro-4-deoxy-D-glucarate + Water  (cytosol)
   Genes: Lactobacillus_kitasatonis_MAG_01__testmultiplegenomes.RAST.CDS.741

2. glucarate dehydratase (GLCRD), EC 4.2.1.40
   D-glucarate(2-) → 5-Dehydro-4-deoxy-D-glucarate + Water  (cytosol)
   Genes: Lactobacillus_kitasatonis_MAG_01__testmultiplegenomes.RAST.CDS.745 or Lactobacillus_kitasatonis_MAG_01__testmultiplegenomes.RAST.CDS.740

3. D-glucarate hydro-lyase (GLCRHL)
   D-glucarate(2-) → 2-Dehydro-3-deoxy-D-glucarate + Water  (cytosol)
   Genes: Lactobacillus_kitasatonis_MAG_01__testmultiplegenomes.RAST.CDS.740 or Lactobacillus_kitasatonis_MAG_01__testmultiplegenomes.RAST.CDS.745